Glycerophospholipid metabolism in Weissella thailandensis

Class: Membrane lipid metabolism. Proteins placed by automatic annotation (unreviewed entries).

Member: glycerol-3-phosphate dehydrogenase [NAD(P)(+)] (EC 1.1.1.94); glycerol-3-phosphate dehydrogenase (NAD(+)) (EC 1.1.1.8). Genes: gpsA (FOL01_0509, A0A1L6RA48)
  sn-glycerol 3-phosphate + NAD(+) = dihydroxyacetone phosphate + NADH + H(+) [RHEA:11092]
  sn-glycerol 3-phosphate + NADP(+) = dihydroxyacetone phosphate + NADPH + H(+) [RHEA:11096]
